Butanoate metabolism in [Clostridium] glycyrrhizinilyticum (metagenomic species pangenome msp_0510)
Subsystem of Gut microbiome atlas model msp_0510, a genome-scale metabolic model of [Clostridium] glycyrrhizinilyticum (metagenomic species pangenome msp_0510). It holds 11 reactions.
The model file names no subsystems; reactions are grouped by the subsystem or pathway that their identifiers have in BiGG, VMH, KEGG or MetaCyc, so a group may be only a fragment of its pathway.

reaction | equation | compartment | EC | gene rule | PMID
butyraldehyde:NAD+ oxidoreductase (CoA-acetylating) | NAD + CoA + Butanal -> NADH + H+ + Butyryl-CoA | cytosol | 1.2.1.10, 1.2.1.57 | - | -
Butanoyl-CoA:orthophosphate butanoyltransferase | Phosphate + H+ + Butyryl-CoA <-> CoA + Butanoylphosphate | cytosol | 2.3.1.19 | - | -
ATP:butyrate 1-phosphotransferase | ADP + Butanoylphosphate -> ATP + H+ + Butyrate | cytosol | 2.7.2.7 | - | -
4-Hydroxybutanoate:NAD+ oxidoreductase | NADH + H+ + 4-Oxobutanoate -> NAD + 4-Hydroxybutanoate | cytosol | 1.1.1.61 | - | -
acetyl-CoA: 4-hydroxybutanoate CoA transferase | Acetyl-CoA + 4-Hydroxybutanoate <-> Acetate + 4-Hydroxybutyryl-CoA | cytosol | 2.8.3.- | - | -
4-hydroxybutyryl-CoA dehydratase | 4-Hydroxybutyryl-CoA <-> H2O + 3-Butenoyl-CoA | cytosol | 4.2.1.120 | - | -
Vinylacetyl-CoA delta3-delta2-isomerase | 3-Butenoyl-CoA <-> Crotonyl-CoA | cytosol | 5.3.3.3 | - | -
Acetoin:NAD+ oxidoreductase | NADH + H+ + DTYL -> NAD + ACTN | cytosol | 1.1.1.5, 1.1.1.4 | - | -
(S,S)-Butane-2,3-diol:NAD+ oxidoreductase | NADH + H+ + ACTN -> NAD + (S,S)-2,3-Butanediol | cytosol | 1.1.1.76 | - | -
(R,R)-Butane-2,3-diol:NAD+ oxidoreductase | NAD + BDOH <-> NADH + H+ + ACTN | cytosol | 1.1.1.4 | - | -
3-Butyn-1-al:NAD+ oxidoreductase | H2O + NAD + 3-Butyn-1-al -> NADH + 2 H+ + 3-Butynoate | cytosol | 1.2.1.3 | - | -